N(7)-methylguanine-tRNA biosynthesis in Facklamia languida CCUG 37842

Class: tRNA modification. Proteins placed by automatic annotation (unreviewed entries).

Member: tRNA (guanine(46)-N(7))-methyltransferase (EC 2.1.1.33). Genes: trmB (HMPREF9708_00449, H3NI21)
  guanosine(46) in tRNA + S-adenosyl-L-methionine = N(7)-methylguanosine(46) in tRNA + S-adenosyl-L-homocysteine [RHEA:42708]
